Organism: Beta vulgaris subsp. vulgaris
Source: MapMan bin assignment (MapMan store resource 534)

Genes assigned to this bin (1):
- bv5_113760_qpto

MapMan bin: Carbohydrate metabolism > plastidial glycolysis > enolase
Identifier: 3.12.7
Parent bin: Carbohydrate metabolism > plastidial glycolysis
